Organism: Pandoraea eparura. Proteins placed by automatic annotation (unreviewed entries).

Sub-pathway: UDP-alpha-D-glucuronate from UDP-alpha-D-glucose
Step 1 of 1: UDP-glucose 6-dehydrogenase (EC 1.1.1.22). Genes: PEP31012_02758 (A0A5E4VLX0)
  UDP-alpha-D-glucose + 2 NAD(+) + H2O = UDP-alpha-D-glucuronate + 2 NADH + 3 H(+) [RHEA:23596]

Pathway: UDP-alpha-D-glucuronate biosynthesis (nucleotide-sugar biosynthesis) in Pandoraea eparura.
